Pathway: Mismatch repair - Pseudomonas promysalinigenes
KEGG pathway pprg03430
Organism: Pseudomonas promysalinigenes (Prokaryotes > Bacteria > other Gammaproteobacteria > Pseudomonas)
Derived from the reference map by orthology, which does not show that the pathway is active here.
Only part of this genome's gene assignments is listed here.
Class: Genetic Information Processing > Replication and repair

DNA mismatch repair (MMR) is a highly conserved biological pathway that plays a key role in maintaining genomic stability. MMR corrects DNA mismatches generated during DNA replication, thereby preventing mutations from becoming permanent in dividing cells. MMR also suppresses homologous recombination and was recently shown to play a role in DNA damage signaling. Defects in MMR are associated with genome-wide instability, predisposition to certain types of cancer including HNPCC, resistance to certain chemotherapeutic agents, and abnormalities in meiosis and sterility in mammalian systems. The Escherichia coli MMR pathway has been extensively studied and is well characterized. In E. coli, the mismatch-activated MutS-MutL-ATP complex licenses MutH to incise the nearest unmethylated GATC sequence. UvrD and an exonuclease generate a gap. This gap is filled by pol III and DNA ligase. The GATC sites are then methylated by Dam. Several human MMR proteins have been identified based on their homology to E. coli MMR proteins. These include human homologs of MutS and MutL. Although E. coli MutS and MutL proteins are homodimers, human MutS and MutL homologs are heterodimers. The role of hemimethylated dGATC sites as a signal for strand discrimination is not conserved from E. coli to human. Human MMR is presumed to be nick-directed in vivo, and is thought to discriminate daughter and template strands using a strand-specific nick.

Genes:
* sbcB (HU725_004625): exodeoxyribonuclease I [K01141; EC 3.1.11.1]
* ligA (HU725_015530): DNA ligase (NAD+) [K01972; EC 6.5.1.2]
* ligB (HU725_020850): DNA ligase (NAD+) [K01972; EC 6.5.1.2]
* dnaE (HU725_017525): DNA polymerase III subunit alpha [K02337; EC 2.7.7.7]
* dnaN (HU725_000010): DNA polymerase III subunit beta [K02338; EC 2.7.7.7]
* HU725_018285: DNA polymerase III subunit chi [K02339; EC 2.7.7.7]
* holA (HU725_002855): DNA polymerase III subunit delta [K02340; EC 2.7.7.7]
* HU725_007000: DNA polymerase III subunit delta' [K02341; EC 2.7.7.7]
* HU725_001765: 3'-5' exonuclease [K02342; EC 2.7.7.7]
* HU725_002995: 3'-5' exonuclease [K02342; EC 2.7.7.7]
* dnaQ (HU725_014895): DNA polymerase III subunit epsilon [K02342; EC 2.7.7.7]
* dnaX (HU725_015480): DNA polymerase III subunit gamma/tau [K02343; EC 2.7.7.7]
* HU725_002450: single-stranded DNA-binding protein [K03111]
* mutS (HU725_017440): DNA mismatch repair protein MutS [K03555]
* mutL (HU725_020495): DNA mismatch repair protein MutL [K03572]
* xseA (HU725_018085): exodeoxyribonuclease VII large subunit [K03601; EC 3.1.11.6]
* recJ (HU725_017870): single-stranded-DNA-specific exonuclease RecJ [K07462; EC 3.1.-.-]
